Organism: Rhodotorula toruloides NP11. Proteins placed by automatic annotation (unreviewed entries).

Sub-pathway: (R)-lactate from methylglyoxal
Step 2 of 2: hydroxyacylglutathione hydrolase (EC 3.1.2.6). Genes: RHTO_00838 (M7XFE4)
  an S-(2-hydroxyacyl)glutathione + H2O = a 2-hydroxy carboxylate + glutathione + H(+) [RHEA:21864]

Not placed at a step:
Other members. Genes: RHTO_06289 (M7X2H6)

Pathway: methylglyoxal degradation (secondary metabolite metabolism) in Rhodotorula toruloides NP11.
